# Pentose phosphate pathway - Schizosaccharomyces pombe (fission yeast)
KEGG pathway spo00030
Organism: Schizosaccharomyces pombe (fission yeast) (Eukaryotes > Fungi > Ascomycetes > Schizosaccharomycetes)
Derived from the reference map by orthology, which does not show that the pathway is active here.
Class: Metabolism > Carbohydrate metabolism

The pentose phosphate pathway is a process of glucose turnover that produces NADPH as reducing equivalents and pentoses as essential parts of nucleotides. There are two different phases in the pathway. One is irreversible oxidative phase in which glucose-6P is converted to ribulose-5P by oxidative decarboxylation, and NADPH is generated. The other is reversible non-oxidative phase in which phosphorylated sugars are interconverted to generate xylulose-5P, ribulose-5P, and ribose-5P. Phosphoribosyl pyrophosphate (PRPP) formed from ribose-5P is an activated compound used in the biosynthesis of histidine and purine/pyrimidine nucleotides. This pathway map also shows the Entner-Doudoroff pathway where 6-P-gluconate is dehydrated and then cleaved into pyruvate and glyceraldehyde-3P.

Pentose phosphate pathway (Pentose phosphate cycle) (module M00004, complete in this genome)
1. beta-D-Glucose 6-phosphate => D-Glucono-1,5-lactone 6-phosphate. beta-D-Glucose 6-phosphate + NADP+ <=> D-Glucono-1,5-lactone 6-phosphate + NADPH + H+ (R02736, EC 1.1.1.363, 1.1.1.49). Catalysed by glucose-6-phosphate 1-dehydrogenase: gcd1 (2539576), SPOM_SPAC3C7.13C (2543207), zwf1 (2543200). Alternatively: beta-D-Glucose 6-phosphate + NAD+ <=> D-Glucono-1,5-lactone 6-phosphate + NADH + H+ (R10907, EC 1.1.1.363). Catalysed by glucose-6-phosphate 1-dehydrogenase: gcd1, SPOM_SPAC3C7.13C, zwf1.
2. D-Glucono-1,5-lactone 6-phosphate => 6-Phospho-D-gluconate. D-Glucono-1,5-lactone 6-phosphate + H2O <=> 6-Phospho-D-gluconate (R02035, EC 3.1.1.31). Catalysed by 6-phosphogluconolactonase: pgl1 (2538922).
3. 6-Phospho-D-gluconate => D-Ribulose 5-phosphate. 6-Phospho-D-gluconate + NADP+ <=> D-Ribulose 5-phosphate + CO2 + NADPH + H+ (R01528, EC 1.1.1.44). Catalysed by 6-phosphogluconate dehydrogenase: gnd1 (2541146). Alternatively: 6-Phospho-D-gluconate + NAD+ <=> D-Ribulose 5-phosphate + CO2 + NADH + H+ (R10221, EC 1.1.1.343). Catalysed by 6-phosphogluconate dehydrogenase: gnd1.
4. D-Ribulose 5-phosphate <=> D-Xylulose 5-phosphate (R01529, EC 5.1.3.1). Catalysed by ribulose-phosphate 3-epimerase: rpe1 (2543174).
5. From the product of step 3: D-Ribulose 5-phosphate <=> D-Ribose 5-phosphate. D-Ribose 5-phosphate <=> D-Ribulose 5-phosphate (R01056, EC 5.3.1.6). Catalysed by ribose 5-phosphate isomerase A: rki1 (2542821).
6. D-Ribose 5-phosphate + D-Xylulose 5-phosphate <=> Sedoheptulose 7-phosphate + D-Glyceraldehyde 3-phosphate. Sedoheptulose 7-phosphate + D-Glyceraldehyde 3-phosphate <=> D-Ribose 5-phosphate + D-Xylulose 5-phosphate (R01641, EC 2.2.1.1). Catalysed by transketolase: tkt1 (2540441).
7. Sedoheptulose 7-phosphate + D-Glyceraldehyde 3-phosphate <=> D-Erythrose 4-phosphate + D-Fructose 6-phosphate (R08575, EC 2.2.1.2). Catalysed by transaldolase: tal1 (2538977).
8. D-Erythrose 4-phosphate + D-Xylulose 5-phosphate <=> D-Fructose 6-phosphate + D-Glyceraldehyde 3-phosphate. D-Fructose 6-phosphate + D-Glyceraldehyde 3-phosphate <=> D-Erythrose 4-phosphate + D-Xylulose 5-phosphate (R01067, EC 2.2.1.1). Catalysed by transketolase: tkt1.
9. D-Fructose 6-phosphate <=> alpha-D-Glucose 6-phosphate. alpha-D-Glucose 6-phosphate <=> D-Fructose 6-phosphate (R13199, EC 5.3.1.9). Catalysed by glucose-6-phosphate isomerase: pgi1 (2539625).
10. alpha-D-Glucose 6-phosphate <=> beta-D-Glucose 6-phosphate (R02739, EC 5.3.1.9). Catalysed by glucose-6-phosphate isomerase: pgi1.

Formaldehyde assimilation, ribulose monophosphate pathway (module M00345, partly present)
1. D-Ribulose 5-phosphate + Formaldehyde <=> D-arabino-Hex-3-ulose 6-phosphate. Reaction R05338. No gene is listed for this step.
2. D-arabino-Hex-3-ulose 6-phosphate <=> D-Fructose 6-phosphate. Reaction R05339. No gene is listed for this step.
3. D-Fructose 6-phosphate => D-Fructose 1,6-bisphosphate. ATP + D-Fructose 6-phosphate <=> ADP + D-Fructose 1,6-bisphosphate (R00756, EC 2.7.1.11). Catalysed by 6-phosphofructokinase 1: pfk1 (2539972).
4. D-Fructose 1,6-bisphosphate <=> D-Glyceraldehyde 3-phosphate. D-Fructose 1,6-bisphosphate <=> Glycerone phosphate + D-Glyceraldehyde 3-phosphate (R01068, EC 4.1.2.13). Catalysed by fructose-bisphosphate aldolase, class II: fba1 (2540767).

Further reactions
D-Ribose 5-phosphate <=> 5-Phospho-alpha-D-ribose 1-diphosphate. ATP + D-Ribose 5-phosphate <=> AMP + 5-Phospho-alpha-D-ribose 1-diphosphate (R01049, EC 2.7.6.1). Catalysed by ribose-phosphate pyrophosphokinase: prs5 (2541014), SPOM_SPCC1620.06C (2538924), SPOM_SPAC4A8.14 (2543525).
D-Xylulose 5-phosphate => D-Glyceraldehyde 3-phosphate. D-Xylulose 5-phosphate + Orthophosphate <=> Acetyl phosphate + D-Glyceraldehyde 3-phosphate + H2O (R01621, EC 4.1.2.9). Catalysed by xylulose-5-phosphate/fructose-6-phosphate phosphoketolase: SPOM_SPBC24C6.09C (2540545).
D-Fructose 1,6-bisphosphate => D-Fructose 6-phosphate. D-Fructose 1,6-bisphosphate + H2O <=> D-Fructose 6-phosphate + Orthophosphate (R00762, EC 3.1.3.11). Catalysed by fructose-1,6-bisphosphatase I: fbp1 (2540031).
alpha-D-Glucose 6-phosphate <=> beta-D-Fructose 6-phosphate (R02740, EC 5.3.1.9). Catalysed by glucose-6-phosphate isomerase: pgi1.
D-Gluconic acid => 6-Phospho-D-gluconate. ATP + D-Gluconic acid <=> ADP + 6-Phospho-D-gluconate (R01737, EC 2.7.1.12). Catalysed by gluconokinase: idn1 (2543385).
D-Ribose <=> D-Ribose 5-phosphate. ATP + D-Ribose <=> ADP + D-Ribose 5-phosphate (R01051, EC 2.7.1.15). Catalysed by ribokinase: rbk1 (2539822).
alpha-D-Ribose 1-phosphate <=> D-Ribose 5-phosphate (R01057, EC 5.4.2.2). Catalysed by phosphoglucomutase: pgm1 (2540254), pgm2 (2538920).
Deoxyribose <=> 2-Deoxy-D-ribose 5-phosphate. 2-Deoxy-D-ribose 5-phosphate + ADP <=> Deoxyribose + ATP (R02750, EC 2.7.1.15). Catalysed by ribokinase: rbk1.

Compounds on the reference map, across all species
Pyruvate; D-Glucose; D-Fructose 6-phosphate; D-Ribose 5-phosphate; D-Glyceraldehyde 3-phosphate; 5-Phospho-alpha-D-ribose 1-diphosphate; D-Ribose; 3-Phospho-D-glycerate; D-Glucono-1,5-lactone; D-Ribulose 5-phosphate; 2-Dehydro-3-deoxy-D-gluconate; beta-D-Glucose; D-Xylulose 5-phosphate; D-Gluconic acid; D-Glycerate; D-Erythrose 4-phosphate; 6-Phospho-D-gluconate; D-Fructose 1,6-bisphosphate; D-Glyceraldehyde; alpha-D-Ribose 1-phosphate; 2-Phospho-D-glycerate; alpha-D-Glucose 6-phosphate; 2-Deoxy-D-ribose 1-phosphate; 2-Deoxy-D-ribose 5-phosphate; D-Ribose 1,5-bisphosphate; beta-D-Glucose 6-phosphate; D-Ribulose 1,5-bisphosphate; 6-Phospho-2-dehydro-D-gluconate; D-Glucono-1,5-lactone 6-phosphate; Deoxyribose; Sedoheptulose; 2-Amino-2-deoxy-D-gluconate; 2-Dehydro-3-deoxy-6-phospho-D-gluconate; Sedoheptulose 7-phosphate; D-arabino-Hex-3-ulose 6-phosphate; 2-Keto-D-gluconic acid; D-Glucosaminate-6-phosphate

Modules complete in this genome
Pentose phosphate pathway (Pentose phosphate cycle) (M00004)
PRPP biosynthesis, ribose-5P => PRPP (M00005)
Pentose phosphate pathway, oxidative phase, glucose-6P => ribulose-5P (M00006)
Pentose phosphate pathway, non-oxidative phase, fructose-6P => ribose-5P (M00007)

Related pathways
Glycolysis / Gluconeogenesis; Pentose and glucuronate interconversions; Galactose metabolism; Purine metabolism; Pyrimidine metabolism; Histidine metabolism; Glyoxylate and dicarboxylate metabolism; Vitamin B6 metabolism

References
Nishizuka Y (ed). [Metabolic Maps] (In Japanese) Tokyo Kagaku Dojin (1980)
Nishizuka Y et al. [Cellular Functions and Metabolic Maps] (In Japanese) Tokyo Kagaku Dojin (1997)
Michal G. Biochemical Pathways Wiley (1999)
Hove-Jensen B et al. Escherichia coli phnN, encoding ribose 1,5-bisphosphokinase activity (phosphoribosyl diphosphate forming): dual role in phosphonate degradation and NAD biosynthesis pathways. J Bacteriol 185:2793-801 (2003) doi:10.1128/JB.185.9.2793-2801.2003
Orita I et al. The ribulose monophosphate pathway substitutes for the missing pentose phosphate pathway in the archaeon Thermococcus kodakaraensis. J Bacteriol 188:4698-704 (2006) doi:10.1128/JB.00492-06
Kato N et al. The physiological role of the ribulose monophosphate pathway in bacteria and archaea. Biosci Biotechnol Biochem 70:10-21 (2006) doi:10.1271/bbb.70.10
Kouril T et al. Unraveling the function of the two Entner-Doudoroff branches in the thermoacidophilic Crenarchaeon Sulfolobus solfataricus P2. FEBS J 280:1126-38 (2013) doi:10.1111/febs.12106
Reher M and Schonheit P. Glyceraldehyde dehydrogenases from the thermoacidophilic euryarchaeota Picrophilus torridus and Thermoplasma acidophilum, key enzymes of the non-phosphorylative Entner-Doudoroff pathway, constitute a novel enzyme family within the aldehyde dehydrogenase superfamily. FEBS Lett 580:1198-204 (2006) doi:10.1016/j.febslet.2006.01.029
Reher M et al. The nonphosphorylative Entner-Doudoroff pathway in the thermoacidophilic euryarchaeon Picrophilus torridus involves a novel 2-keto-3-deoxygluconate- specific aldolase. J Bacteriol 192:964-74 (2010) doi:10.1128/JB.01281-09
